L-homocysteine biosynthesis in Solimonas fluminis

Class: Amino-acid biosynthesis. Proteins placed by automatic annotation (unreviewed entries).

Sub-pathway: L-homocysteine from S-adenosyl-L-homocysteine
Step 1 of 1: adenosylhomocysteinase (EC 3.13.2.1). Genes: ahcY (C3942_10655, A0A2S5TFX5)
  S-adenosyl-L-homocysteine + H2O = L-homocysteine + adenosine [RHEA:21708]
